9646 (GEMsforTrophicLevels): Transport reactions (part 12 of 20)
Organism: Ailuropoda melanoleuca
4129 reactions and 602 genes.

reaction | equation | compartment | EC | gene rule | PMID
NRVNCABCt: Transport of 15-Tetracosenoate, Diffusion | ATP [cytosol] + H2O [cytosol] + nervonic acid [extracellular] → ADP [cytosol] + H+ [cytosol] + nervonic acid [cytosol] + Pi [cytosol] | several | - | SLC27A6 or SLC27A5 or SLC27A2 or SLC27A1 or SLC27A3 or SLC27A4 | 16868315, 17901542, 17495600
HMR_9785 | nonadecylic acid [lysosome] → nonadecylic acid [cytosol] | several | - | - | -
HMR_0281: HMR 0281 | ATP [cytosol] + H2O [cytosol] + nonadecylic acid [cytosol] → ADP [cytosol] + H+ [cytosol] + nonadecylic acid [extracellular] + Pi [cytosol] | several | - | ABCA1 | -
HMR_0278: HMR 0278 | nonadecylic acid [extracellular] → nonadecylic acid [cytosol] | several | - | ENSAMEG00000000905 or SLC27A6 or FABP6 or FABP1 or SLC27A1 or SLC27A3 or FABP12 or FABP4 or LOC100470335 or SLC27A4 or CD36 or FABP2 or FABP3 or FABP7 | -
HMR_9786 | oleate [lysosome] → oleate [cytosol] | several | - | - | -
HMR_0265 | ATP [cytosol] + H2O [cytosol] + oleate [cytosol] → ADP [cytosol] + H+ [cytosol] + oleate [extracellular] + Pi [cytosol] | several | - | ABCA1 | 16858612
HMR_0262 | oleate [extracellular] → oleate [cytosol] | several | - | ENSAMEG00000000905 or SLC27A6 or FABP6 or FABP1 or SLC27A1 or SLC27A3 or FABP12 or FABP4 or LOC100470335 or SLC27A4 or CD36 or FABP2 or FABP3 or FABP7 | 12883891, 12856180, 11023036, 1554704, 18021224, 4553030, 793184, 8725559, 8781017, 12739169
HMR_8940 | Na+ [extracellular] + oleate [extracellular] → Na+ [cytosol] + oleate [cytosol] | several | 6.2.1.- | SLC27A6 or SLC27A1 or SLC27A3 or SLC27A4 | -
OLEICFATPtc: Uptake of Octadecenoate | ATP [cytosol] + CoA [cytosol] + oleate [extracellular] → AMP [cytosol] + oleoyl-CoA [cytosol] + PPi [cytosol] | several | - | SLC27A4 | 10518211, 20086080, 12856180
ODECOAtx: Fatty Acid Intracellular Transport | oleoyl-CoA [cytosol] ⇌ oleoyl-CoA [peroxisome] | several | - | - | -
r1467: Postulated Transport Reaction | oleoyl-CoA [cytosol] ⇌ oleoyl-CoA [mitochondria] | several | 2.3.1.86 | - | -
HMR_9787 | omega-3-arachidonic acid [lysosome] → omega-3-arachidonic acid [cytosol] | several | - | - | -
HMR_0359: HMR 0359 | ATP [cytosol] + H2O [cytosol] + omega-3-arachidonic acid [cytosol] → ADP [cytosol] + H+ [cytosol] + omega-3-arachidonic acid [extracellular] + Pi [cytosol] | several | - | ABCA1 | -
HMR_0356 | omega-3-arachidonic acid [extracellular] → omega-3-arachidonic acid [cytosol] | several | - | ENSAMEG00000000905 or SLC27A6 or FABP6 or FABP1 or SLC27A1 or SLC27A3 or FABP12 or FABP4 or LOC100470335 or SLC27A4 or CD36 or FABP2 or FABP3 or FABP7 | -
HMR_9788 | palmitate [lysosome] → palmitate [cytosol] | several | - | - | -
HMR_9789 | palmitolate [lysosome] → palmitolate [cytosol] | several | - | - | -
HMR_9790 | pentadecylic acid [lysosome] → pentadecylic acid [cytosol] | several | - | - | -
HMR_0215: HMR 0215 | ATP [cytosol] + H2O [cytosol] + pentadecylic acid [cytosol] → ADP [cytosol] + H+ [cytosol] + pentadecylic acid [extracellular] + Pi [cytosol] | several | - | ABCA1 | -
HMR_0212 | pentadecylic acid [extracellular] → pentadecylic acid [cytosol] | several | - | ENSAMEG00000000905 or SLC27A6 or FABP6 or FABP1 or SLC27A1 or SLC27A3 or FABP12 or FABP4 or LOC100470335 or SLC27A4 or CD36 or FABP2 or FABP3 or FABP7 | -
HMR_9791 | physeteric acid [lysosome] → physeteric acid [cytosol] | several | - | - | -
HMR_0211: HMR 0211 | ATP [cytosol] + H2O [cytosol] + physeteric acid [cytosol] → ADP [cytosol] + H+ [cytosol] + physeteric acid [extracellular] + Pi [cytosol] | several | - | ABCA1 | -
HMR_0208: HMR 0208 | physeteric acid [extracellular] → physeteric acid [cytosol] | several | - | ENSAMEG00000000905 or SLC27A6 or FABP6 or FABP1 or SLC27A1 or SLC27A3 or FABP12 or FABP4 or LOC100470335 or SLC27A4 or CD36 or FABP2 or FABP3 or FABP7 | -
HMR_9792 | stearate [lysosome] → stearate [cytosol] | several | - | - | -
HMR_0253: HMR 0253 | ATP [cytosol] + H2O [cytosol] + stearate [cytosol] → ADP [cytosol] + H+ [cytosol] + Pi [cytosol] + stearate [extracellular] | several | - | ABCA1 | 16858612
HMR_0248 | stearate [extracellular] → stearate [cytosol] | several | - | ENSAMEG00000000905 or SLC27A6 or FABP6 or FABP1 or SLC27A1 or SLC27A3 or FABP12 or FABP4 or LOC100470335 or SLC27A4 or CD36 or FABP2 or FABP3 or FABP7 | 12883891, 12856180, 11023036, 1554704, 18021224, 4553030, 793184, 8725559, 8781017, 12739169
HMR_8941 | Na+ [extracellular] + stearate [extracellular] → Na+ [cytosol] + stearate [cytosol] | several | 6.2.1.- | SLC27A6 or SLC27A1 or SLC27A3 or SLC27A4 | -
OCDCAFATPc: Uptake of Octadecanoate (N-C18:0) | ATP [cytosol] + CoA [cytosol] + stearate [extracellular] → AMP [cytosol] + PPi [cytosol] + stearoyl-CoA [cytosol] | several | 6.2.1.3 | - | 10518211, 20086080, 12856180
STCOAtx: Fatty Acid Intracellular Transport | stearoyl-CoA [cytosol] ⇌ stearoyl-CoA [peroxisome] | several | 2.4.99.7 | - | -
STCOATxc: Transport of Stearoyl Coenzyme A from Cytosol to Peroxisomes | ATP [cytosol] + H2O [cytosol] + stearoyl-CoA [cytosol] → ADP [cytosol] + H+ [cytosol] + Pi [cytosol] + stearoyl-CoA [peroxisome] | several | - | ABCD1 | -
HMR_9793 | stearidonic acid [lysosome] → stearidonic acid [cytosol] | several | - | SLC27A5 | -
HMR_0355 | ATP [cytosol] + H2O [cytosol] + stearidonic acid [cytosol] → ADP [cytosol] + H+ [cytosol] + Pi [cytosol] + stearidonic acid [extracellular] | several | - | ABCA1 | -
HMR_0352 | stearidonic acid [extracellular] → stearidonic acid [cytosol] | several | - | ENSAMEG00000000905 or SLC27A6 or FABP6 or FABP1 or SLC27A1 or SLC27A3 or FABP12 or FABP4 or LOC100470335 or SLC27A4 or CD36 or FABP2 or FABP3 or FABP7 | -
HMR_9794 | tricosanoic acid [lysosome] → tricosanoic acid [cytosol] | several | - | - | -
HMR_0329: HMR 0329 | ATP [cytosol] + H2O [cytosol] + tricosanoic acid [cytosol] → ADP [cytosol] + H+ [cytosol] + Pi [cytosol] + tricosanoic acid [extracellular] | several | - | ABCA1 | -
HMR_0326: HMR 0326 | tricosanoic acid [extracellular] → tricosanoic acid [cytosol] | several | - | ENSAMEG00000000905 or SLC27A6 or FABP6 or FABP1 or SLC27A1 or SLC27A3 or FABP12 or FABP4 or LOC100470335 or SLC27A4 or CD36 or FABP2 or FABP3 or FABP7 | -
HMR_9795 | tridecylic acid [lysosome] → tridecylic acid [cytosol] | several | - | - | -
HMR_0194: HMR 0194 | ATP [cytosol] + H2O [cytosol] + tridecylic acid [cytosol] → ADP [cytosol] + H+ [cytosol] + Pi [cytosol] + tridecylic acid [extracellular] | several | - | ABCA1 | -
HMR_0191: HMR 0191 | tridecylic acid [extracellular] → tridecylic acid [cytosol] | several | - | ENSAMEG00000000905 or SLC27A6 or FABP6 or FABP1 or SLC27A1 or SLC27A3 or FABP12 or FABP4 or LOC100470335 or SLC27A4 or CD36 or FABP2 or FABP3 or FABP7 | -
HMR_9796 | ximenic acid [lysosome] → ximenic acid [cytosol] | several | - | - | -
HMR_0347: HMR 0347 | ATP [cytosol] + H2O [cytosol] + ximenic acid [cytosol] → ADP [cytosol] + H+ [cytosol] + Pi [cytosol] + ximenic acid [extracellular] | several | - | ABCA1 | -
HMR_0344: HMR 0344 | ximenic acid [extracellular] → ximenic acid [cytosol] | several | - | ENSAMEG00000000905 or SLC27A6 or FABP6 or FABP1 or SLC27A1 or SLC27A3 or FABP12 or FABP4 or LOC100470335 or SLC27A4 or CD36 or FABP2 or FABP3 or FABP7 | -
HMR_0652 | CDP-ethanolamine [cytosol] ⇌ CDP-ethanolamine [Golgi apparatus] | several | - | - | -
HMR_0717 | CMP [cytosol] ⇌ CMP [Golgi apparatus] | several | - | - | -
HMR_0731 | ceramide pool [cytosol] → ceramide pool [Golgi apparatus] | several | - | CERT1 | -
HMR_0732 | CoA [cytosol] ⇌ CoA [Golgi apparatus] | several | - | - | -
HMR_4892 | H2O [cytosol] ⇌ H2O [Golgi apparatus] | several | - | - | -
HMR_4902 | O2 [cytosol] ⇌ O2 [Golgi apparatus] | several | - | - | -
HMR_4955: HMR 4955 | disialyl-T antigen [Golgi apparatus] → disialyl-T antigen [cytosol] | several | - | - | -
HMR_7173: HMR 7173 | disialyl-T antigen [cytosol] ⇌ disialyl-T antigen [extracellular] | several | - | - | -
HMR_6578 | ATP [cytosol] ⇌ ATP [Golgi apparatus] | several | - | COPB1 or LOC117802624 or COPG2 or COPE or ARCN1 or COPA or COPG1 | -
HMR_7201 | Xyl-L-Ser-[protein] [endoplasmic reticulum] → Xyl-L-Ser-[protein] [Golgi apparatus] | several | - | - | -
HMR_7431: HMR 7431 | [protein]-L-serine [cytosol] ⇌ [protein]-L-serine [Golgi apparatus] | several | - | - | -
HMR_7435 | UDP-N-acetylglucosamine [cytosol] → UDP-N-acetylglucosamine [Golgi apparatus] | several | - | - | -
HMR_7434 | UDP-N-acetylglucosamine [cytosol] + UMP [Golgi apparatus] ⇌ UDP-N-acetylglucosamine [Golgi apparatus] + UMP [cytosol] | several | - | SLC35D2 | -
HMR_7715: HMR 7715 | UMP [cytosol] ⇌ UMP [lysosome] | several | - | - | -
HMR_0917 | UMP [cytosol] → UMP [Golgi apparatus] | several | - | - | -
HMR_0918 | UDP-galactose [cytosol] + UMP [Golgi apparatus] ⇌ UDP-galactose [Golgi apparatus] + UMP [cytosol] | several | - | SLC35A3 or SLC35D2 or SLC35B4 | -
HMR_4125 | UDP-xylose [cytosol] + UMP [Golgi apparatus] ⇌ UDP-xylose [Golgi apparatus] + UMP [cytosol] | several | - | SLC35B4 | -
HMR_7204 | UDP-glucuronate [cytosol] + UMP [Golgi apparatus] ⇌ UDP-glucuronate [Golgi apparatus] + UMP [cytosol] | several | - | - | -
HMR_7433 | UDP-N-acetyl-D-galactosamine [cytosol] + UMP [Golgi apparatus] ⇌ UDP-N-acetyl-D-galactosamine [Golgi apparatus] + UMP [cytosol] | several | - | SLC35A2 | -
HMR_8857 | UDP-glucose [cytosol] + UMP [Golgi apparatus] ⇌ UDP-glucose [Golgi apparatus] + UMP [cytosol] | several | - | SLC35A3 or SLC35D2 or SLC35B4 | -
HMR_4126 | UDP-xylose [endoplasmic reticulum] + UMP [cytosol] → UDP-xylose [cytosol] + UMP [endoplasmic reticulum] | several | - | - | 9759482
HMR_4879 | UDP-glucose [cytosol] + UMP [endoplasmic reticulum] ⇌ UDP-glucose [endoplasmic reticulum] + UMP [cytosol] | several | - | - | 9759482
HMR_4878 | UDP-glucose [cytosol] ⇌ UDP-glucose [endoplasmic reticulum] | several | - | - | 7050120
HMR_4880 | UDP-glucuronate [cytosol] + UMP [endoplasmic reticulum] ⇌ UDP-glucuronate [endoplasmic reticulum] + UMP [cytosol] | several | - | SLC35D1 | 9759482
HMR_4123 | UDP-glucuronate [cytosol] ⇌ UDP-glucuronate [endoplasmic reticulum] | several | - | - | 16611737, 18307097
HMR_8369 | UDP-N-acetyl-D-galactosamine [cytosol] + UMP [endoplasmic reticulum] ⇌ UDP-N-acetyl-D-galactosamine [endoplasmic reticulum] + UMP [cytosol] | several | - | SLC35D1 | -
HMR_8859 | UMP [cytosol] ⇌ UMP [endoplasmic reticulum] | several | - | - | -
HMR_4881 | UDP-N-acetylglucosamine [cytosol] + UMP [endoplasmic reticulum] → UDP-N-acetylglucosamine [endoplasmic reticulum] + UMP [cytosol] | several | - | SLC35D2 | 12759756, 17466261, 9759482
HMR_6385: HMR 6385 | UDP-galactose [cytosol] + UMP [endoplasmic reticulum] → UDP-galactose [endoplasmic reticulum] + UMP [cytosol] | several | - | SLC35A2 | 12759756
HMR_7437: HMR 7437 | sialyl-Tn antigen [Golgi apparatus] → sialyl-Tn antigen [cytosol] | several | - | - | -
HMR_7184: HMR 7184 | sialyl-Tn antigen [cytosol] ⇌ sialyl-Tn antigen [extracellular] | several | - | - | -
HMR_7693 | CMP [Golgi apparatus] + CMP-N-acetylneuraminate [cytosol] ⇌ CMP [cytosol] + CMP-N-acetylneuraminate [Golgi apparatus] | several | - | SLC35A1 | -
HMR_7694 | H+ [cytosol] + K+ [Golgi apparatus] ⇌ H+ [Golgi apparatus] + K+ [cytosol] | several | - | SLC9A7 or SLC9A8 | -
HMR_7695 | H+ [cytosol] + Na+ [Golgi apparatus] ⇌ H+ [Golgi apparatus] + Na+ [cytosol] | several | - | SLC9A7 or SLC9A8 | -
HMR_7740 | PAPS [cytosol] ⇌ PAPS [Golgi apparatus] | several | - | SLC35B2 | -
HMR_7743 | GDP [cytosol] + H+ [cytosol] ⇌ GDP [Golgi apparatus] + H+ [Golgi apparatus] | several | - | XPO7 or KPNA6 or XPO6 | -
HMR_7793 | H+ [cytosol] ⇌ H+ [Golgi apparatus] | several | - | - | -
HMR_8084: HMR 8084 | cGMP [cytosol] ⇌ cGMP [Golgi apparatus] | several | - | - | -
HMR_8086: HMR 8086 | cAMP [cytosol] ⇌ cAMP [Golgi apparatus] | several | - | - | -
HMR_8153 | gal-glcnac-gal-globoside [cytosol] ⇌ gal-glcnac-gal-globoside [Golgi apparatus] | several | - | - | -
HMR_8157 | sialyl(1,3)-sialyl(2,6)-galactosylgloboside [cytosol] ⇌ sialyl(1,3)-sialyl(2,6)-galactosylgloboside [Golgi apparatus] | several | - | - | -
HMR_8160 | sialyl(2,3)-sialyl(2,6)-galactosylgloboside [cytosol] ⇌ sialyl(2,3)-sialyl(2,6)-galactosylgloboside [Golgi apparatus] | several | - | - | -
HMR_8163 | disialylgalactosylgloboside [cytosol] ⇌ disialylgalactosylgloboside [Golgi apparatus] | several | - | - | -
HMR_8195 | beta-GalNAc-globoside [cytosol] ⇌ beta-GalNAc-globoside [Golgi apparatus] | several | - | - | -
HMR_8199 | alpha-GalNAc-globoside [cytosol] ⇌ alpha-GalNAc-globoside [Golgi apparatus] | several | - | - | -
HMR_8205 | D-galactosyl-N-acylsphingosine [cytosol] ⇌ D-galactosyl-N-acylsphingosine [Golgi apparatus] | several | - | - | -
HMR_8207 | sulfatide galactocerebroside [cytosol] ⇌ sulfatide galactocerebroside [Golgi apparatus] | several | - | - | -
HMR_8213 | digalactosylceramidesulfate [cytosol] ⇌ digalactosylceramidesulfate [Golgi apparatus] | several | - | - | -
HMR_8215 | digalactosylceramide [cytosol] ⇌ digalactosylceramide [Golgi apparatus] | several | - | - | -
HMR_8222 | fucosyl-galactosylgloboside [cytosol] ⇌ fucosyl-galactosylgloboside [Golgi apparatus] | several | - | - | -
HMR_8230 | 9-O-acetylated-GD3 [cytosol] ⇌ 9-O-acetylated-GD3 [Golgi apparatus] | several | - | - | -
HMR_8232 | 9-O-acetylated-GT3 [cytosol] ⇌ 9-O-acetylated-GT3 [Golgi apparatus] | several | - | - | -
HMR_8241 | SM pool [cytosol] ⇌ SM pool [Golgi apparatus] | several | - | - | -
SPHMYLNte: Vesicle Transport of Sphingomyelin from Golgi to Extracellular | SM pool [Golgi apparatus] → SM pool [extracellular] | several | - | - | -
SPHMYLNtl2: Endocytosis of Sphingomyelin | ATP [lysosome] + H2O [lysosome] + SM pool [extracellular] → ADP [lysosome] + H+ [lysosome] + Pi [lysosome] + SM pool [lysosome] | several | - | - | -
HMR_8252 | galgalgalthcrm heparan sulfate [cytosol] ⇌ galgalgalthcrm heparan sulfate [Golgi apparatus] | several | - | - | -
HMR_8265 | fucacgalfucgalacglcgalgluside heparan sulfate [cytosol] ⇌ fucacgalfucgalacglcgalgluside heparan sulfate [Golgi apparatus] | several | - | - | -
HMR_8269 | fucgalfucgalacglcgalgluside heparan sulfate [cytosol] ⇌ fucgalfucgalacglcgalgluside heparan sulfate [Golgi apparatus] | several | - | - | -
HMR_8272 | glycolipid [cytosol] ⇌ glycolipid [Golgi apparatus] | several | - | - | -
HMR_8282 | galfuc12gal14acglcgalgluside heparan sulfate [cytosol] ⇌ galfuc12gal14acglcgalgluside heparan sulfate [Golgi apparatus] | several | - | - | -
HMR_8289 | type III A glycolipid [cytosol] ⇌ type III A glycolipid [Golgi apparatus] | several | - | - | -
HMR_8296 | type IIIAb [cytosol] ⇌ type IIIAb [Golgi apparatus] | several | - | - | -
HMR_8299 | galfucgalacglcgal14acglcgalgluside heparan sulfate [cytosol] ⇌ galfucgalacglcgal14acglcgalgluside heparan sulfate [Golgi apparatus] | several | - | - | -
GALFUCGALACGLCGAL14ACGLCGALGLUSIDEtg: Blood Group Intracellular Transport | galfucgalacglcgal14acglcgalgluside heparan sulfate [Golgi apparatus] ⇌ G00083 [cytosol] | several | 3.2.1.23 | - | -
HMR_9646 | G00083 [cytosol] ⇌ G00083 [extracellular] | several | - | - | -
HMR_8303 | galgalfucfucgalacglcgalacglcgal14acglcgalgluside heparan sulfate [cytosol] ⇌ galgalfucfucgalacglcgalacglcgal14acglcgalgluside heparan sulfate [Golgi apparatus] | several | - | - | -
HMR_8310 | fucfucfucgalacglc13galacglcgal14acglcgalgluside heparan sulfate [cytosol] ⇌ fucfucfucgalacglc13galacglcgal14acglcgalgluside heparan sulfate [Golgi apparatus] | several | - | - | -
HMR_8312 | fucfuc132galacglcgal14acglcgalgluside heparan sulfate [cytosol] ⇌ fucfuc132galacglcgal14acglcgalgluside heparan sulfate [Golgi apparatus] | several | - | - | -
HMR_8314 | fucfucfucgalacglcgal14acglcgalgluside heparan sulfate [cytosol] ⇌ fucfucfucgalacglcgal14acglcgalgluside heparan sulfate [Golgi apparatus] | several | - | - | -
HMR_8320 | IV3Neu5Ac,III4Fuc-Lc4Cer [cytosol] ⇌ IV3Neu5Ac,III4Fuc-Lc4Cer [Golgi apparatus] | several | - | - | -
HMR_8323 | lacto-N-fucopentaosyl-III-ceramide [cytosol] ⇌ lacto-N-fucopentaosyl-III-ceramide [Golgi apparatus] | several | - | - | -
HMR_8328 | 3,8-LD1 [cytosol] ⇌ 3,8-LD1 [Golgi apparatus] | several | - | - | -
HMR_8335 | III3Fuc-nLc6Cer [cytosol] ⇌ III3Fuc-nLc6Cer [Golgi apparatus] | several | - | - | -
HMR_8338 | VI3NeuAc-nLc6Cer [cytosol] ⇌ VI3NeuAc-nLc6Cer [Golgi apparatus] | several | - | - | -
HMR_8673 | CO2 [cytosol] ⇌ CO2 [Golgi apparatus] | several | - | - | -
HMR_8793 | PAP [Golgi apparatus] → PAP [cytosol] | several | - | - | -
HMR_8834 | Pi [Golgi apparatus] → Pi [cytosol] | several | - | - | -
HMR_8856 | UDP-galactose [cytosol] → UDP-galactose [Golgi apparatus] | several | - | - | -
HMR_8874 | IV3NeuAc,III3Fuc-nLc4Cer [cytosol] ⇌ IV3NeuAc,III3Fuc-nLc4Cer [Golgi apparatus] | several | - | - | -
HMR_8880 | GD1beta [cytosol] ⇌ GD1beta [Golgi apparatus] | several | - | - | -
HMR_8882 | GD1c [cytosol] ⇌ GD1c [Golgi apparatus] | several | - | - | -
HMR_8895 | GP1calpha [cytosol] ⇌ GP1calpha [Golgi apparatus] | several | - | - | -
HMR_8897 | GP1c [cytosol] ⇌ GP1c [Golgi apparatus] | several | - | - | -
HMR_8900 | GQ1balpha [cytosol] ⇌ GQ1balpha [Golgi apparatus] | several | - | - | -
HMR_8902 | GQ1b [cytosol] ⇌ GQ1b [Golgi apparatus] | several | - | - | -
HMR_8904 | GT1a [cytosol] ⇌ GT1a [Golgi apparatus] | several | - | - | -
HMR_8920 | mannose [Golgi apparatus] → mannose [cytosol] | several | - | - | -
HMR_9664 | 1,2-diacylglycerol-LD-TAG pool [Golgi apparatus] → 1,2-diacylglycerol-LD-TAG pool [cytosol] | several | - | - | -
HMR_9665: HMR 9665 | AMP [Golgi apparatus] ⇌ AMP [cytosol] | several | - | - | -
HMR_9666 | phosphatidate-LD-PC pool [Golgi apparatus] → phosphatidate-LD-PC pool [cytosol] | several | - | - | -
HMR_10052: phosphatidate-LD-PC pool transport(Cytosol to Mitochondria) | phosphatidate-LD-PC pool [cytosol] ⇌ phosphatidate-LD-PC pool [mitochondria] | several | - | - | -
HMR_9667: HMR 9667 | n5m2masn [Golgi apparatus] ⇌ n5m2masn [cytosol] | several | - | - | -
HMR_9648: HMR 9648 | n5m2masn [cytosol] ⇌ n5m2masn [extracellular] | several | - | - | -
HMR_9668 | glcnac-alpha-1,4-core 2 [Golgi apparatus] ⇌ glcnac-alpha-1,4-core 2 [cytosol] | several | - | - | -
HMR_9655 | glcnac-alpha-1,4-core 2 [cytosol] ⇌ glcnac-alpha-1,4-core 2 [extracellular] | several | - | - | -
HMR_9669: HMR 9669 | core 5 [Golgi apparatus] ⇌ core 5 [cytosol] | several | - | - | -
HMR_9660: HMR 9660 | core 5 [cytosol] ⇌ core 5 [extracellular] | several | - | - | -
HMR_9670: HMR 9670 | core 7 [Golgi apparatus] ⇌ core 7 [cytosol] | several | - | - | -
HMR_9661: HMR 9661 | core 7 [cytosol] ⇌ core 7 [extracellular] | several | - | - | -
HMR_9671: HMR 9671 | core 8 [Golgi apparatus] ⇌ core 8 [cytosol] | several | - | - | -
HMR_9662: HMR 9662 | core 8 [cytosol] ⇌ core 8 [extracellular] | several | - | - | -
HMR_7182: HMR 7182 | G00032 [Golgi apparatus] → G00032 [extracellular] | several | - | - | -
HMR_7330: HMR 7330 | G00022 [Golgi apparatus] → G00022 [extracellular] | several | - | - | -
HMR_4313 | D-glucitol [cytosol] ⇌ D-glucitol [Golgi apparatus] | several | - | COPB1 or LOC117802624 or COPG2 or COPE or ARCN1 or COPA or COPG1 | -
HMR_7307 | (alpha-D-mannosyl)8-beta-D-mannosyl-diacetylchitobiosyl-L-asparagine (protein) [endoplasmic reticulum] → (alpha-D-mannosyl)8-beta-D-mannosyl-diacetylchitobiosyl-L-asparagine (protein) [Golgi apparatus] | several | - | - | -
HMR_1809 | 5beta-cholestan-3alpha,7alpha,12alpha-triol [cytosol] ⇌ 5beta-cholestan-3alpha,7alpha,12alpha-triol [endoplasmic reticulum] | several | - | - | -
HMR_0730 | ceramide pool [cytosol] ⇌ ceramide pool [endoplasmic reticulum] | several | - | CERT1 or PRKD1 or CSNK1G2 or VAPB or PPM1L | 10856719
HMR_0768 | glucosylceramide pool [cytosol] → glucosylceramide pool [endoplasmic reticulum] | several | - | CERT1 | 10856719
HMR_0966: HMR 0966 | 5(S)-HETE [cytosol] → 5(S)-HETE [endoplasmic reticulum] | several | - | - | -
HMR_1143 | 5-oxo-6-trans-LTB4 [cytosol] ⇌ 5-oxo-6-trans-LTB4 [endoplasmic reticulum] | several | - | - | -
HMR_1189 | 5-oxo-(6E)-12-epi-LTB4 [cytosol] ⇌ 5-oxo-(6E)-12-epi-LTB4 [endoplasmic reticulum] | several | - | - | -
HMR_1240 | 10,11-dihydro-20-trihydroxy-LTB4 [endoplasmic reticulum] → 10,11-dihydro-20-trihydroxy-LTB4 [cytosol] | several | - | - | -
HMR_1252 | 20-CoA-20-oxo-LTB4 [cytosol] ⇌ 20-CoA-20-oxo-LTB4 [endoplasmic reticulum] | several | - | - | -
HMR_1269 | 10,11-dihydro-LTB4-CoA [cytosol] → 10,11-dihydro-LTB4-CoA [endoplasmic reticulum] | several | - | - | -
HMR_1392: Prostaglandin-Endoperoxide Synthase | 2 H+ [cytosol] + prostaglandin G1 [cytosol] ⇌ H2O [endoplasmic reticulum] + prostaglandin H1 [cytosol] | several | 1.14.99.1 | PTGS1 or PTGS2 | -
HMR_1937 | pregnenolone [cytosol] ⇌ pregnenolone [endoplasmic reticulum] | several | - | - | -
HMR_1998 | cortisol [cytosol] ⇌ cortisol [endoplasmic reticulum] | several | - | - | -
HMR_2039 | estrone [cytosol] ⇌ estrone [endoplasmic reticulum] | several | - | - | -
HMR_2066 | estrone-2,3-quinone [cytosol] ⇌ estrone-2,3-quinone [endoplasmic reticulum] | several | - | - | -
HMR_2081 | estrone-3,4-quinone [cytosol] ⇌ estrone-3,4-quinone [endoplasmic reticulum] | several | - | - | -
HMR_2092 | 17beta-estradiol-3,4-quinone [cytosol] ⇌ 17beta-estradiol-3,4-quinone [endoplasmic reticulum] | several | - | - | -
HMR_2103 | 17beta-estradiol-2,3-quinone [cytosol] ⇌ 17beta-estradiol-2,3-quinone [endoplasmic reticulum] | several | - | - | -
HMR_2554 | leukotriene B5 [cytosol] ⇌ leukotriene B5 [endoplasmic reticulum] | several | - | - | -
HMR_3953: HMR 3953 | 6-phospho-D-gluconate [cytosol] ⇌ 6-phospho-D-gluconate [endoplasmic reticulum] | several | - | - | -
HMR_4846 | AMP [cytosol] + ATP [endoplasmic reticulum] ⇌ AMP [endoplasmic reticulum] + ATP [cytosol] | several | - | - | 14598172, 18406340, 9759482
HMR_4856 | glucose-6-phosphate [cytosol] ⇌ glucose-6-phosphate [endoplasmic reticulum] | several | - | SLC37A4 or GPI | 11879177, 12062448
HMR_4876 | ribose-5-phosphate [cytosol] ⇌ ribose-5-phosphate [endoplasmic reticulum] | several | - | - | -
HMR_4877 | ribulose-5-phosphate [cytosol] ⇌ ribulose-5-phosphate [endoplasmic reticulum] | several | - | - | 16756494
HMR_4883 | H2O [cytosol] ⇌ H2O [endoplasmic reticulum] | several | - | - | 3888072, 4684694
HMR_4894 | O2 [cytosol] ⇌ O2 [endoplasmic reticulum] | several | - | - | -
HMR_4906 | ADP [endoplasmic reticulum] + ATP [cytosol] → ADP [cytosol] + ATP [endoplasmic reticulum] | several | - | NME6 or ENSAMEG00000008022 or NME7 or AK9 or NME5 or ENSAMEG00000024318 or ENSAMEG00000027305 or ENSAMEG00000030063 | 1459, 18406340, 8132483, 14598172
HMR_4913 | CoA [cytosol] ⇌ CoA [endoplasmic reticulum] | several | - | - | 14598172
HMR_4917 | CO2 [cytosol] ⇌ CO2 [endoplasmic reticulum] | several | - | - | 3888072, 911815
HMR_4941 | CMP [cytosol] ⇌ CMP [endoplasmic reticulum] | several | - | - | 7325681
HMR_5012 | N-acetyl-D-mannosamine [endoplasmic reticulum] → N-acetyl-D-mannosamine [extracellular] | several | - | - | -
HMR_5205 | apoA1 [cytosol] → apoA1 [endoplasmic reticulum] | several | - | - | 12006608
HMR_5245 | VLDL [endoplasmic reticulum] → VLDL [extracellular] | several | - | - | -
HMR_0006 | VLDL → 10385 TAG-VLDL pool + VLDL remnant | extracellular | 3.1.1.34, 3.1.1.23 | LPL or SDC1 or ABHD12 or LOC100482314 or HSPG2 or MGLL or GPIHBP1 | -
HMR_0007 | H2O + TAG-VLDL pool → 1,2-diacylglycerol-VLDL pool + fatty acid-VLDL pool | extracellular | 3.1.1.34 | LPL | -
HMR_0008: Lipoprotein Lipase | 1,2-diacylglycerol-VLDL pool + H2O → 1-acylglycerol-VLDL pool + fatty acid-VLDL pool | extracellular | 3.1.1.34 | LPL | -
HMR_0009 | 1-acylglycerol-VLDL pool [extracellular] → 1-acylglycerol-VLDL pool [cytosol] | several | - | - | -
TAGt: Triacylglycerol Transport | TAG-VLDL pool [extracellular] ⇌ TAG-VLDL pool [cytosol] | several | 3.1.6.2 | - | -
TAGHSTDe: Export of Triglyceride | TAG-VLDL pool [cytosol] → TAG-VLDL pool [extracellular] | several | - | - | -
HMR_10041: TAG-VLDL pool transport (Cytosol to Endoplasmic reticulum) | TAG-VLDL pool [cytosol] ⇌ TAG-VLDL pool [endoplasmic reticulum] | several | - | - | -
HMR_5241 | VLDL remnant [extracellular] → VLDL remnant [lysosome] | several | - | LDLR | -
HMR_5342 | H+ [cytosol] + Pi [cytosol] ⇌ H+ [endoplasmic reticulum] + Pi [endoplasmic reticulum] | several | - | SLC17A3 or SLC17A7 | 8691743
HMR_5347 | PPi [cytosol] ⇌ PPi [endoplasmic reticulum] | several | - | - | 3031070, 6253473
HMR_5354 | CDP-choline [cytosol] ⇌ CDP-choline [endoplasmic reticulum] | several | - | - | -
HMR_6386 | glucose-6-phosphate [cytosol] + Pi [endoplasmic reticulum] → glucose-6-phosphate [endoplasmic reticulum] + Pi [cytosol] | several | - | SLC37A4 | 12811562
HMR_6387 | Na+ [cytosol] + Pi [cytosol] ⇌ Na+ [endoplasmic reticulum] + Pi [endoplasmic reticulum] | several | - | - | 17466261
HMR_6388 | Pi [endoplasmic reticulum] + PPi [cytosol] ⇌ Pi [cytosol] + PPi [endoplasmic reticulum] | several | - | - | 8691743
HMR_6425 | alpha-tocotrienol [cytosol] ⇌ alpha-tocotrienol [endoplasmic reticulum] | several | - | - | -
HMR_6430 | 13-carboxy-alpha-tocotrienol [endoplasmic reticulum] → 13-carboxy-alpha-tocotrienol [cytosol] | several | - | - | -
HMR_6431 | 13-carboxy-alpha-tocotrienol [cytosol] → 13-carboxy-alpha-tocotrienol [mitochondria] | several | - | - | -
HMR_6445 | 13-carboxy-gamma-tocotrienol [endoplasmic reticulum] → 13-carboxy-gamma-tocotrienol [cytosol] | several | - | - | -
HMR_6446 | 13-carboxy-gamma-tocotrienol [cytosol] → 13-carboxy-gamma-tocotrienol [mitochondria] | several | - | - | -
HMR_6463 | gamma-tocopherol [cytosol] ⇌ gamma-tocopherol [endoplasmic reticulum] | several | - | - | -
HMR_6468 | 13-carboxy-gamma-tocopherol [cytosol] ⇌ 13-carboxy-gamma-tocopherol [endoplasmic reticulum] | several | - | - | -
HMR_6475 | alpha-tocopherol [cytosol] ⇌ alpha-tocopherol [endoplasmic reticulum] | several | - | - | -
HMR_6480 | 13-carboxy-alpha-tocopherol [endoplasmic reticulum] → 13-carboxy-alpha-tocopherol [cytosol] | several | - | - | -
HMR_6481 | 13-carboxy-alpha-tocopherol [cytosol] → 13-carboxy-alpha-tocopherol [mitochondria] | several | - | - | -
HMR_7257: HMR 7257 | dolichyl-phosphate [endoplasmic reticulum] → dolichyl-phosphate [cytosol] | several | - | - | -
HMR_7262 | dolichol [cytosol] ⇌ dolichol [endoplasmic reticulum] | several | - | - | -
HMR_7272 | dolichyl-phosphate-D-mannose [cytosol] → dolichyl-phosphate-D-mannose [endoplasmic reticulum] | several | - | - | -
HMR_7273 | G00006 [cytosol] → G00006 [endoplasmic reticulum] | several | - | - | -
HMR_7766 | SAM [cytosol] ⇌ SAM [endoplasmic reticulum] | several | - | - | -
HMR_7768 | SAH [cytosol] ⇌ SAH [endoplasmic reticulum] | several | - | - | -
HMR_7772 | NAD+ [endoplasmic reticulum] → NAD+ [cytosol] | several | - | - | -
HMR_7776 | NADH [cytosol] → NADH [endoplasmic reticulum] | several | - | - | -
HMR_7778 | NADP+ [endoplasmic reticulum] → NADP+ [cytosol] | several | - | - | -
HMR_7780 | NADPH [cytosol] → NADPH [endoplasmic reticulum] | several | - | - | -
HMR_7784 | AMP [cytosol] ⇌ AMP [endoplasmic reticulum] | several | - | - | -
HMR_7789 | FADH2 [cytosol] → FADH2 [endoplasmic reticulum] | several | - | - | -
HMR_7791 | FAD [endoplasmic reticulum] → FAD [cytosol] | several | - | - | -
HMR_7929 | 11-deoxycortisol [cytosol] ⇌ 11-deoxycortisol [endoplasmic reticulum] | several | - | - | -
HMR_7933 | 11-deoxycorticosterone [cytosol] ⇌ 11-deoxycorticosterone [endoplasmic reticulum] | several | - | - | -
HMR_7947: HMR 7947 | pregnenolone sulfate [cytosol] ⇌ pregnenolone sulfate [endoplasmic reticulum] | several | - | - | -
HMR_7953 | dehydroepiandrosterone [cytosol] ⇌ dehydroepiandrosterone [endoplasmic reticulum] | several | - | - | -
HMR_7956 | testosterone [cytosol] ⇌ testosterone [endoplasmic reticulum] | several | - | - | -
HMR_7960 | 6beta-hydroxytestosterone [cytosol] ⇌ 6beta-hydroxytestosterone [endoplasmic reticulum] | several | - | - | -
HMR_7963 | estrone-glucuronide [cytosol] ⇌ estrone-glucuronide [endoplasmic reticulum] | several | - | - | -
HMR_7966 | androsterone-glucuronide [cytosol] ⇌ androsterone-glucuronide [endoplasmic reticulum] | several | - | - | -
HMR_7969 | estradiol-17beta [cytosol] ⇌ estradiol-17beta [endoplasmic reticulum] | several | - | - | -
HMR_7981 | etiocholan-3alpha-ol-17-one 3-glucuronide [cytosol] ⇌ etiocholan-3alpha-ol-17-one 3-glucuronide [endoplasmic reticulum] | several | - | - | -
HMR_7983 | estriol [cytosol] ⇌ estriol [endoplasmic reticulum] | several | - | - | -
HMR_7985 | 16-glucuronide-estriol [cytosol] ⇌ 16-glucuronide-estriol [endoplasmic reticulum] | several | - | - | -
HMR_7988 | 5-alpha-dihydrotestosterone [cytosol] ⇌ 5-alpha-dihydrotestosterone [endoplasmic reticulum] | several | - | - | -
HMR_7989 | 5alpha-dihydrotestosterone-glucuronide [cytosol] ⇌ 5alpha-dihydrotestosterone-glucuronide [endoplasmic reticulum] | several | - | - | -
HMR_8030 | N6,N6,N6-trimethyl-L-lysine [endoplasmic reticulum] → N6,N6,N6-trimethyl-L-lysine [cytosol] | several | - | - | -
TMLYStd: Transport of N6, N6, N6-Trimethyl-L-Lysine, Diffusion | N6,N6,N6-trimethyl-L-lysine [cytosol] ⇌ N6,N6,N6-trimethyl-L-lysine [extracellular] | several | - | - | -
HMR_8058 | ebastine [cytosol] ⇌ ebastine [endoplasmic reticulum] | several | - | - | -
HMR_8060 | hydroxylated-ebastine [cytosol] ⇌ hydroxylated-ebastine [endoplasmic reticulum] | several | - | - | -
HMR_8234 | sphingosine-1-phosphate [cytosol] ⇌ sphingosine-1-phosphate [endoplasmic reticulum] | several | - | - | -
HMR_8236 | sphingosine [cytosol] ⇌ sphingosine [endoplasmic reticulum] | several | - | - | -
HMR_8239 | sphinganine-1-phosphate [cytosol] ⇌ sphinganine-1-phosphate [endoplasmic reticulum] | several | - | - | -
HMR_8347 | L-gulono-1,4-lactone [cytosol] → L-gulono-1,4-lactone [endoplasmic reticulum] | several | - | - | -
HMR_8350 | D-glucurono-6,3-lactone [cytosol] ⇌ D-glucurono-6,3-lactone [endoplasmic reticulum] | several | - | - | -
HMR_8351 | L-gulonate [endoplasmic reticulum] → L-gulonate [cytosol] | several | - | - | -
HMR_8358 | acetaldehyde [cytosol] ⇌ acetaldehyde [endoplasmic reticulum] | several | - | - | -
HMR_8382 | glucosaminyl-acylphosphatidylinositol [cytosol] → glucosaminyl-acylphosphatidylinositol [endoplasmic reticulum] | several | - | - | -
HMR_8594 | androsterone [cytosol] ⇌ androsterone [endoplasmic reticulum] | several | - | - | -
HMR_8651 | carbamoyl-phosphate [cytosol] + Pi [cytosol] + PPi [cytosol] ⇌ carbamoyl-phosphate [endoplasmic reticulum] + Pi [endoplasmic reticulum] + PPi [endoplasmic reticulum] | several | - | - | -
HMR_8681 | corticosterone [cytosol] ⇌ corticosterone [endoplasmic reticulum] | several | - | - | -
HMR_8715 | retinoyl-glucuronide [endoplasmic reticulum] → retinoyl-glucuronide [cytosol] | several | - | - | -
HMR_8714 | retinoyl-glucuronide [cytosol] → retinoyl-glucuronide [extracellular] | several | - | - | -
HMR_8716 | 13-cis-retinoate [cytosol] → 13-cis-retinoate [endoplasmic reticulum] | several | - | - | -
HMR_8719 | 13-cis-retinoyl-glucuronide [endoplasmic reticulum] → 13-cis-retinoyl-glucuronide [cytosol] | several | - | - | -
HMR_8718 | 13-cis-retinoyl-glucuronide [cytosol] → 13-cis-retinoyl-glucuronide [extracellular] | several | - | - | -
HMR_8851 | testosterone glucuronide [cytosol] ⇌ testosterone glucuronide [endoplasmic reticulum] | several | - | - | -
HMR_8855 | thromboxane A2 [cytosol] ⇌ thromboxane A2 [endoplasmic reticulum] | several | - | - | -
HMR_8906 | 4-hydroxy-17beta-estradiol [cytosol] ⇌ 4-hydroxy-17beta-estradiol [endoplasmic reticulum] | several | - | - | -
HMR_8919 | mannose [endoplasmic reticulum] → mannose [cytosol] | several | - | - | -
HMR_8921 | methanol [cytosol] ⇌ methanol [endoplasmic reticulum] | several | - | - | -
HMR_9625: HMR 9625 | 1,2-diacylglycerol-LD-PE pool [endoplasmic reticulum] → 1,2-diacylglycerol-LD-PE pool [cytosol] | several | - | - | -
HMR_9627: HMR 9627 | LacCer pool [endoplasmic reticulum] ⇌ LacCer pool [cytosol] | several | - | - | -
HMR_9640: HMR 9640 | LacCer pool [cytosol] ⇌ LacCer pool [extracellular] | several | - | - | -
HMR_8202 | LacCer pool [cytosol] ⇌ LacCer pool [lysosome] | several | - | - | -
HMR_8145 | LacCer pool [cytosol] ⇌ LacCer pool [Golgi apparatus] | several | - | - | -
HMR_9628: HMR 9628 | GSSG [endoplasmic reticulum] ⇌ GSSG [cytosol] | several | - | - | -
GTHOXti2: Oxidized Glutathione Irreversible Active Transport (Rbc) | ATP [cytosol] + GSSG [cytosol] + H2O [cytosol] → ADP [cytosol] + GSSG [extracellular] + H+ [cytosol] + Pi [cytosol] | several | - | - | 21749716
HMR_9629: HMR 9629 | gpi_sig [endoplasmic reticulum] ⇌ gpi_sig [cytosol] | several | - | - | -
HMR_9635: HMR 9635 | gpi_sig [cytosol] ⇌ gpi_sig [extracellular] | several | - | - | -
HMR_9630: HMR 9630 | m3gacpail_prot heparan sulfate [endoplasmic reticulum] ⇌ m3gacpail_prot heparan sulfate [cytosol] | several | - | - | -
HMR_9658: HMR 9658 | m3gacpail_prot heparan sulfate [cytosol] ⇌ m3gacpail_prot heparan sulfate [extracellular] | several | - | - | -
HMR_9631: HMR 9631 | mem2emgacpail_prot heparan sulfate [endoplasmic reticulum] ⇌ mem2emgacpail_prot heparan sulfate [cytosol] | several | - | - | -
HMR_9663: HMR 9663 | mem2emgacpail_prot heparan sulfate [cytosol] ⇌ mem2emgacpail_prot heparan sulfate [extracellular] | several | - | - | -
HMR_9632 | dem2emgacpail_prot heparan sulfate [endoplasmic reticulum] ⇌ dem2emgacpail_prot heparan sulfate [cytosol] | several | - | - | -
HMR_9654 | dem2emgacpail_prot heparan sulfate [cytosol] ⇌ dem2emgacpail_prot heparan sulfate [extracellular] | several | - | - | -
HMR_9633 | dgpi_prot heparan sulfate [endoplasmic reticulum] ⇌ dgpi_prot heparan sulfate [cytosol] | several | - | - | -
HMR_9653 | dgpi_prot heparan sulfate [cytosol] ⇌ dgpi_prot heparan sulfate [extracellular] | several | - | - | -
HMR_9634: HMR 9634 | ethanolamine-phosphate [endoplasmic reticulum] ⇌ ethanolamine-phosphate [cytosol] | several | - | - | -
ETHAMPtr: Transport of Ethanolamine Phosphate | ethanolamine-phosphate [extracellular] ⇌ ethanolamine-phosphate [cytosol] | several | - | - | -
HMR_9716: HMR 9716 | deoxycholoyl-CoA [endoplasmic reticulum] ⇌ deoxycholoyl-CoA [cytosol] | several | - | - | -
HMR_1836 | deoxycholoyl-CoA [cytosol] ⇌ deoxycholoyl-CoA [peroxisome] | several | - | - | -
HMR_9724 | phosphatidate-LD-PC pool [endoplasmic reticulum] → phosphatidate-LD-PC pool [cytosol] | several | - | - | -
HMR_9732 | glycophosphatidylinositol-(GPI)-anchored-protein-precursor [endoplasmic reticulum] ⇌ glycophosphatidylinositol-(GPI)-anchored-protein-precursor [cytosol] | several | - | - | -
HMR_9731 | glycophosphatidylinositol-(GPI)-anchored-protein-precursor [cytosol] ⇌ glycophosphatidylinositol-(GPI)-anchored-protein-precursor [extracellular] | several | - | - | -
10FTHFtm: 10-Formyltetrahydrofolate Mitochondrial Transport via Diffusion | 10-formyl-THF [cytosol] ⇌ 10-formyl-THF [mitochondria] | several | - | - | 11375437
5HTRPVESSEC: 5-Hydroxy-L-Tryptophan Secretion via Secretory Vesicle (ATP Driven) | 5-hydroxy-L-tryptophan [cytosol] + ATP [cytosol] + H2O [cytosol] → 5-hydroxy-L-tryptophan [extracellular] + ADP [cytosol] + H+ [cytosol] + Pi [cytosol] | several | 1.13.11.52 | SLC18A1 or SLC18A2 | 12827358, 15383652
7DHCHSTEROLtr: Cholesterol Precursor Intracellular Transport | provitamin D3 [endoplasmic reticulum] ⇌ provitamin D3 [cytosol] | several | - | - | -
7DHCHSTEROLt: Transport of Cholesta-5, 7-Dien-3Beta-Ol, Active Transport | ATP [cytosol] + H2O [cytosol] + provitamin D3 [cytosol] → ADP [cytosol] + H+ [cytosol] + Pi [cytosol] + provitamin D3 [extracellular] | several | 3.1.1.4 | - | -
7DHCHSTEROLtd: Transport of Cholesta-5, 7-Dien-3Beta-Ol, Diffusion | provitamin D3 [cytosol] ⇌ provitamin D3 [extracellular] | several | 3.1.1.4 | - | -
ACCOAtr: Acetyl Coenzyme A Transport | acetyl-CoA [cytosol] ⇌ acetyl-CoA [endoplasmic reticulum] | several | - | SLC33A1 | -
ADRNCOAtx: Fatty Acid Intracellular Transport | (7Z,10Z,13Z,16Z)-docosatetraenoyl-CoA [cytosol] ⇌ (7Z,10Z,13Z,16Z)-docosatetraenoyl-CoA [peroxisome] | several | - | - | -
ADRNLPVESSEC: Adrenaline Secretion via Secretory Vesicle (ATP Driven) | adrenaline [cytosol] + ATP [cytosol] + H2O [cytosol] → ADP [cytosol] + adrenaline [extracellular] + H+ [cytosol] + Pi [cytosol] | several | - | SLC18A1 or SLC18A2 | 12827358, 15383652